7,8-dihydroneopterin triphosphate biosynthesis in Neorhodopirellula pilleata

Class: Cofactor biosynthesis. Proteins placed by automatic annotation (unreviewed entries).

Sub-pathway: 7,8-dihydroneopterin triphosphate from GTP
Step 1 of 1: GTP cyclohydrolase I (EC 3.5.4.16). Genes: folE (Pla100_26690, A0A5C6AEA0)
  GTP + H2O = 7,8-dihydroneopterin 3'-triphosphate + formate + H(+) [RHEA:17473]
